Organism: Psilopogon haemacephalus. Proteins placed by automatic annotation (unreviewed entries).

Member: tRNA 4-demethylwyosine synthase (AdoMet-dependent) (EC 4.1.3.44). Genes: Tyw1 (PSIHAE_R05774, A0A7K9BMZ5)
  N(1)-methylguanosine(37) in tRNA(Phe) + pyruvate + S-adenosyl-L-methionine = 4-demethylwyosine(37) in tRNA(Phe) + 5'-deoxyadenosine + L-methionine + CO2 + H2O [RHEA:36347]
Member: tRNA(Phe) 7-[(3-amino-3-carboxypropyl)-4-demethylwyosine(37)-N(4)]-methyltransferase (EC 2.1.1.282). Genes: Tyw3 (PSIHAE_R11651, A0A7K9CJG3)
  4-demethyl-7-[(3S)-3-amino-3-carboxypropyl]wyosine(37) in tRNA(Phe) + S-adenosyl-L-methionine = 7-[(3S)-3-amino-3-carboxypropyl]wyosine(37) in tRNA(Phe) + S-adenosyl-L-homocysteine + H(+) [RHEA:36635]

Pathway: wybutosine-tRNA(Phe) biosynthesis (trna modification) in Psilopogon haemacephalus.
